Pathway: Biosynthesis of various plant secondary metabolites - Natrarchaeobaculum aegyptiacum
KEGG pathway naj00999
Organism: Natrarchaeobaculum aegyptiacum (Prokaryotes > Archaea > Methanobacteriota > Natrarchaeobaculum)
Projected from a reference pathway through KEGG orthologs, so not all of it need apply to this organism.
Class: Metabolism > Biosynthesis of other secondary metabolites

Reactions:
- L-Methionine => S-Adenosyl-L-methionine. Orthophosphate + Diphosphate + S-Adenosyl-L-methionine <=> ATP + L-Methionine + H2O (R00177, EC 2.5.1.6). Catalysed by S-adenosylmethionine synthetase: B1756_18200.
- 3-Dehydroshikimate => 3,5-Dehydroshikimate. 3-Dehydroshikimate + NADP+ <=> 3,5-Dehydroshikimate + NADPH + H+ (R12885, EC 1.1.1.25). Catalysed by shikimate dehydrogenase: B1756_05355.
